MapMan bin: Chromatin organisation > post-translational histone modification > histone deacetylation > HD1 histone deacetylase family > class-I histone deacetylase activities
Species: Anthoceros agrestis
Database: MapMan bin assignment (PLAZA 5.0)
Identifier: 12.3.2.1.1
Parent bin: Chromatin organisation > post-translational histone modification > histone deacetylation > HD1 histone deacetylase family
Child terms with annotated genes: Chromatin organisation > post-translational histone modification > histone deacetylation > HD1 histone deacetylase family > class-I histone deacetylase activities > HDA9-PWR deacetylation complex (9); Chromatin organisation > post-translational histone modification > histone deacetylation > HD1 histone deacetylase family > class-I histone deacetylase activities > SNL-HDA19 histone deacetylase complex (6); Chromatin organisation > post-translational histone modification > histone deacetylation > HD1 histone deacetylase family > class-I histone deacetylase activities > histone deacetylase (HDA8) (4)

Chromatin organisation > post-translational histone modification > histone deacetylation > HD1 histone deacetylase family > class-I histone deacetylase activities > HDA9-PWR deacetylation complex (9):
- AagrBONN_evm.TU.Sc2ySwM_203.1
- AagrBONN_evm.TU.Sc2ySwM_228.3670
- AagrBONN_evm.TU.Sc2ySwM_25.2
- AagrBONN_evm.TU.Sc2ySwM_185.8
- AagrBONN_evm.TU.Sc2ySwM_117.832
- AagrBONN_evm.TU.Sc2ySwM_351.4
- AagrBONN_evm.TU.Sc2ySwM_117.1119
- AagrBONN_evm.TU.Sc2ySwM_351.7
- AagrBONN_evm.TU.Sc2ySwM_186.2

Chromatin organisation > post-translational histone modification > histone deacetylation > HD1 histone deacetylase family > class-I histone deacetylase activities > SNL-HDA19 histone deacetylase complex (6):
- AagrBONN_evm.TU.Sc2ySwM_228.426
- AagrBONN_evm.TU.Sc2ySwM_228.5259
- AagrBONN_evm.TU.Sc2ySwM_228.779
- AagrBONN_evm.TU.Sc2ySwM_362.209
- AagrBONN_evm.TU.Sc2ySwM_362.2206
- AagrBONN_evm.TU.Sc2ySwM_369.400

Chromatin organisation > post-translational histone modification > histone deacetylation > HD1 histone deacetylase family > class-I histone deacetylase activities > histone deacetylase (HDA8) (4):
AagrBONN_evm.TU.Sc2ySwM_117.832, AagrBONN_evm.TU.Sc2ySwM_228.5508, AagrBONN_evm.TU.Sc2ySwM_228.4175, AagrBONN_evm.TU.Sc2ySwM_369.400
